Organism: Komagataeibacter xylinus. Proteins placed by automatic annotation (unreviewed entries).

Sub-pathway: pyridoxine 5'-phosphate from D-erythrose 4-phosphate
Step 4 of 5: 4-hydroxythreonine-4-phosphate dehydrogenase (EC 1.1.1.262). Genes: pdxA (CFR75_14145, A0A318PFS5)
  4-(phosphooxy)-L-threonine + NAD(+) = 3-amino-2-oxopropyl phosphate + CO2 + NADH [RHEA:32275]
Step 5 of 5: pyridoxine 5'-phosphate synthase (EC 2.6.99.2). Genes: pdxJ (CFR75_14150, A0A318PI89)
  3-amino-2-oxopropyl phosphate + 1-deoxy-D-xylulose 5-phosphate = pyridoxine 5'-phosphate + phosphate + 2 H2O + H(+) [RHEA:15265]

Pathway: pyridoxine 5'-phosphate biosynthesis (cofactor biosynthesis) in Komagataeibacter xylinus.
